Pathway: Smith-Lemli-Opitz Syndrome pathway
Species: Canis lupus familiaris
Database: Rat Genome Database Pathway Ontology annotations
Description: An autosomal recessive disorder due to altered cholesterol metabolism.
Identifier: PW:0001650
Synonyms: Rutledge lethal multiple congenital anomaly syndrome pathway; Smith-Opitz-Inborn syndrome pathway
Parent terms: is a inborn error of lipid metabolism pathway; is a inborn error of steroid metabolism pathway
Evidence codes: ISO sequence orthology

Genes annotated directly: ISO from SMPDB (22):
ACAT2, CYP51A1, DHCR24, EBP, FDFT1, FDPS, GGPS1, HMGCR, HMGCS1, HSD17B7, IDI1, LIPA, LSS, MSMO1, MVD, MVK, NSDHL, PMVK, SC5D, SOAT1, SQLE, TM7SF2
